MapMan bin: Enzyme classification > EC_2 transferases (part 2 of 2)
Species: Solanum tuberosum
Database: MapMan bin assignment (Mercator4 v7, UniTato)
Identifier: 50.2
Parent bin: Enzyme classification
Child terms with annotated genes: Enzyme classification > EC_2 transferases > EC_2-7 transferase transferring phosphorus-containing group (1540); Enzyme classification > EC_2 transferases > EC_2-3 acyltransferase (239); Enzyme classification > EC_2 transferases > EC_2-1 transferase transferring one-carbon group (176); Enzyme classification > EC_2 transferases > EC_2-2 transferase transferring aldehyde or ketonic group (10); Enzyme classification > EC_2 transferases > EC_2-6 transferase transferring nitrogenous group (35); Enzyme classification > EC_2 transferases > EC_2-4 glycosyltransferase (548); Enzyme classification > EC_2 transferases > EC_2-5 transferase transferring alkyl or aryl group, other than methyl group (257); Enzyme classification > EC_2 transferases > EC_2-8 transferase transferring sulfur-containing group (58); 50 > 2 > 10 (1)

Enzyme classification > EC_2 transferases > EC_2-7 transferase transferring phosphorus-containing group, continued:
Soltu.DM.12G022160, Soltu.DM.12G022250, Soltu.DM.12G022260, Soltu.DM.12G022270, Soltu.DM.12G022680, Soltu.DM.12G022690, Soltu.DM.12G022710, Soltu.DM.12G022720, Soltu.DM.12G023700, Soltu.DM.12G024510, Soltu.DM.12G024700, Soltu.DM.12G024990, Soltu.DM.12G025070, Soltu.DM.12G025150, Soltu.DM.12G025290, Soltu.DM.12G025460, Soltu.DM.12G025740, Soltu.DM.12G025940, Soltu.DM.12G025960, Soltu.DM.12G025970, Soltu.DM.12G026240, Soltu.DM.12G026400, Soltu.DM.12G026410, Soltu.DM.12G026420, Soltu.DM.12G026440,
Soltu.DM.12G026450, Soltu.DM.12G026470, Soltu.DM.12G026670, Soltu.DM.12G027440, Soltu.DM.12G027760, Soltu.DM.12G028330, Soltu.DM.12G028820, Soltu.DM.12G028970, Soltu.DM.12G029800, Soltu.DM.12G030180, Soltu.DM.S001780, Soltu.DM.S001790, Sotub01g007010, Sotub01g011870, Sotub01g017350, Sotub01g017530, Sotub01g018770, Sotub01g021450, Sotub02g018160, Sotub02g018980, Sotub02g019080, Sotub02g023110, Sotub02g023150, Sotub02g023240, Sotub02g024590,
Sotub02g024600, Sotub02g024620, Sotub02g024660, Sotub02g024730, Sotub03g006440, Sotub03g006980, Sotub03g012560, Sotub03g020700, Sotub03g023550, Sotub03g023580, Sotub03g031760, Sotub03g035240, Sotub03g035750, Sotub04g008760, Sotub04g011700, Sotub04g018570, Sotub04g022670, Sotub06g005470, Sotub06g019030, Sotub06g019050, Sotub06g022270, Sotub06g024830, Sotub07g006910, Sotub07g009080, Sotub07g026590,
Sotub08g016990, Sotub09g013810, Sotub09g016470, Sotub09g018740, Sotub09g018810, Sotub09g018930, Sotub10g010300, Sotub10g024620, Sotub11g012790, Sotub11g012960, Sotub11g017420, Sotub12g008650, Sotub12g016570, Sotub12g017280, Sotub12g017300

Enzyme classification > EC_2 transferases > EC_2-3 acyltransferase (239):
Soltu.DM.10G004590, Soltu.DM.08G006010, Soltu.DM.11G023310, Soltu.DM.05G022210, Soltu.DM.08G005710, Soltu.DM.03G036770, Soltu.DM.11G023390, Soltu.DM.11G021710, Soltu.DM.02G021550, Soltu.DM.10G004580, Soltu.DM.12G001690, Soltu.DM.01G021550, Soltu.DM.12G022460, Soltu.DM.07G011940, Soltu.DM.01G026720, Soltu.DM.01G050650, Soltu.DM.01G004780, Soltu.DM.03G024300, Soltu.DM.12G022700, Soltu.DM.12G028580, Soltu.DM.01G003880, Soltu.DM.11G024290, Soltu.DM.12G023920, Soltu.DM.08G000030, Soltu.DM.08G001970,
Soltu.DM.09G029490, Soltu.DM.03G011570, Soltu.DM.12G007800, Soltu.DM.09G003240, Soltu.DM.11G009990, Soltu.DM.12G003570, Soltu.DM.12G003610, Soltu.DM.03G002460, Soltu.DM.03G020160, Soltu.DM.01G004820, Soltu.DM.10G017770, Soltu.DM.07G012280, Soltu.DM.07G016960, Soltu.DM.07G015120, Soltu.DM.02G021610, Soltu.DM.11G024260, Soltu.DM.01G044790, Soltu.DM.08G002940, Soltu.DM.12G003530, Soltu.DM.02G021070, Soltu.DM.12G006600, Soltu.DM.05G002030, Soltu.DM.04G008230, Soltu.DM.01G028520, Soltu.DM.05G015210,
Soltu.DM.01G005080, Soltu.DM.08G014180, Soltu.DM.11G021130, Soltu.DM.06G027570, Soltu.DM.08G005260, Soltu.DM.11G023370, Soltu.DM.07G011950, Soltu.DM.08G026980, Soltu.DM.07G000810, Soltu.DM.04G034710, Soltu.DM.04G006360, Soltu.DM.06G020250, Soltu.DM.07G016950, Soltu.DM.05G020400, Soltu.DM.07G003880, Soltu.DM.05G026230, Soltu.DM.05G023400, Soltu.DM.08G005700, Soltu.DM.08G026820, Soltu.DM.12G022570, Soltu.DM.10G004570, Soltu.DM.01G025500, Soltu.DM.09G018310, Soltu.DM.11G011860, Soltu.DM.01G044820,
Soltu.DM.08G026810, Soltu.DM.12G009890, Soltu.DM.01G046460, Soltu.DM.02G020990, Soltu.DM.12G025770, Soltu.DM.01G034920, Soltu.DM.02G016810, Sotub01g042660, Soltu.DM.03G018100, Soltu.DM.01G019520, Soltu.DM.01G034950, Soltu.DM.04G008250, Soltu.DM.03G022640, Soltu.DM.08G001020, Sotub11g013600, Soltu.DM.07G003900, Soltu.DM.06G009670, Soltu.DM.03G019210, Soltu.DM.07G005920, Soltu.DM.11G025460, Soltu.DM.12G006430, Soltu.DM.03G024530, Soltu.DM.03G022650, Soltu.DM.07G014440, Soltu.DM.07G003920,
Soltu.DM.07G014400, Soltu.DM.08G005790, Soltu.DM.02G019010, Soltu.DM.07G002110, Soltu.DM.06G030040, Soltu.DM.08G002950, Soltu.DM.08G005730, Soltu.DM.11G010200, Soltu.DM.04G006340, Soltu.DM.11G025420, Soltu.DM.12G028620, Soltu.DM.12G022520, Soltu.DM.01G003340, Soltu.DM.04G006440, Soltu.DM.12G022550, Soltu.DM.01G031230, Soltu.DM.04G037560, Soltu.DM.07G020500, Soltu.DM.10G029850, Soltu.DM.06G022380, Soltu.DM.04G006350, Soltu.DM.12G025920, Soltu.DM.12G004150, LOC102589456, Soltu.DM.12G007770,
Soltu.DM.10G027830, Soltu.DM.01G046480, Soltu.DM.07G014460, Soltu.DM.12G022610, Soltu.DM.06G014290, Soltu.DM.08G003140, Soltu.DM.05G002890, Soltu.DM.12G008930, Soltu.DM.03G002450, Soltu.DM.06G030070, Soltu.DM.01G004930, PGSC0003DMG400024138, Soltu.DM.09G028560, Soltu.DM.08G029040, Soltu.DM.02G020970, Soltu.DM.04G006250, Soltu.DM.03G024540, Soltu.DM.08G005770, Soltu.DM.10G018510, Soltu.DM.08G005800, Soltu.DM.09G028570, Soltu.DM.04G008260, Soltu.DM.12G003040, Soltu.DM.05G023170, Soltu.DM.03G024520,
Soltu.DM.01G004730, Soltu.DM.01G044770, Soltu.DM.12G003070, Soltu.DM.08G023970, Soltu.DM.12G003050, Soltu.DM.11G004060, Soltu.DM.08G023990, Soltu.DM.12G021570, Soltu.DM.11G021050, Soltu.DM.05G025860, Soltu.DM.12G003060, Soltu.DM.12G003080, PGSC0003DMG400042441, Soltu.DM.02G021590, Soltu.DM.10G005510, Soltu.DM.05G023610, Soltu.DM.03G036630, Soltu.DM.03G002470, Soltu.DM.01G034940, Soltu.DM.12G022670, Soltu.DM.02G016820, Soltu.DM.08G024220, Soltu.DM.12G028660, Soltu.DM.12G003030, Soltu.DM.07G016970,
Soltu.DM.04G025710, Soltu.DM.03G004320, Soltu.DM.07G003870, Soltu.DM.08G005650, Soltu.DM.07G026480, Soltu.DM.04G010070, Soltu.DM.12G022530, Soltu.DM.12G006400, Sotub08g010070, Soltu.DM.05G020490, Soltu.DM.11G021780, Soltu.DM.09G028490, Soltu.DM.05G003600, Soltu.DM.01G034960, Soltu.DM.12G022590, Soltu.DM.05G017300, Soltu.DM.06G027170, Soltu.DM.06G009100, Soltu.DM.12G022660, Sotub12g029150, Soltu.DM.08G023980, Soltu.DM.10G001180, Soltu.DM.12G003540, Soltu.DM.12G003090, Soltu.DM.11G012280,
Soltu.DM.05G010720, Soltu.DM.12G007660, Soltu.DM.12G022450, Soltu.DM.01G044800, Soltu.DM.08G005740, Soltu.DM.06G012450, Soltu.DM.12G022650, Soltu.DM.04G035820, Soltu.DM.11G021750, Soltu.DM.07G027060, Soltu.DM.03G031830, Soltu.DM.12G022600, Soltu.DM.07G020490, Soltu.DM.08G000110, Soltu.DM.01G034930, Soltu.DM.11G021760, Soltu.DM.12G000080, Soltu.DM.08G006030, Soltu.DM.04G017520, Soltu.DM.01G001440, Soltu.DM.12G003020, Soltu.DM.11G005060, Soltu.DM.06G022450, Soltu.DM.03G020180, Soltu.DM.02G022850,
Soltu.DM.09G021650, Soltu.DM.02G021580, Soltu.DM.04G006210, Soltu.DM.03G002480, Soltu.DM.12G022630, Sotub10g021300, Soltu.DM.12G014530, Soltu.DM.10G004610, Soltu.DM.12G003630, Soltu.DM.02G028450, Soltu.DM.02G021570, Soltu.DM.08G005760, Soltu.DM.01G046470, Soltu.DM.07G009920

Enzyme classification > EC_2 transferases > EC_2-1 transferase transferring one-carbon group (176):
PGSC0003DMG400000851, PGSC0003DMG400004342, PGSC0003DMG400030131, PGSC0003DMG400031340, Soltu.DM.01G000310, Soltu.DM.01G000320, Soltu.DM.01G000330, Soltu.DM.01G000340, Soltu.DM.01G000560, Soltu.DM.01G000570, Soltu.DM.01G000580, Soltu.DM.01G000590, Soltu.DM.01G000600, Soltu.DM.01G000610, Soltu.DM.01G000630, Soltu.DM.01G000650, Soltu.DM.01G001770, Soltu.DM.01G006220, Soltu.DM.01G024970, Soltu.DM.01G025740, Soltu.DM.01G025760, Soltu.DM.01G025770, Soltu.DM.01G026020, Soltu.DM.01G027110, Soltu.DM.01G029320,
Soltu.DM.01G029340, Soltu.DM.01G029350, Soltu.DM.01G029380, Soltu.DM.01G029390, Soltu.DM.01G041940, Soltu.DM.01G047320, Soltu.DM.01G051390, Soltu.DM.01G051460, Soltu.DM.01G051480, Soltu.DM.02G006560, Soltu.DM.02G011520, Soltu.DM.02G016860, Soltu.DM.02G016870, Soltu.DM.02G016880, Soltu.DM.02G016890, Soltu.DM.02G020350, Soltu.DM.02G024780, Soltu.DM.02G026450, Soltu.DM.02G026870, Soltu.DM.02G028520, Soltu.DM.02G028530, Soltu.DM.02G028540, Soltu.DM.02G028550, Soltu.DM.02G029850, Soltu.DM.02G030610,
Soltu.DM.02G033130, Soltu.DM.02G034600, Soltu.DM.03G003400, Soltu.DM.03G006830, Soltu.DM.03G014230, Soltu.DM.03G014260, Soltu.DM.03G014270, Soltu.DM.03G014280, Soltu.DM.03G014290, Soltu.DM.03G014300, Soltu.DM.03G019770, Soltu.DM.03G019790, Soltu.DM.03G019800, Soltu.DM.03G019820, Soltu.DM.03G019830, Soltu.DM.03G019850, Soltu.DM.03G019880, Soltu.DM.03G019890, Soltu.DM.03G019900, Soltu.DM.03G019910, Soltu.DM.03G019920, Soltu.DM.03G021440, Soltu.DM.03G025200, Soltu.DM.03G032500, Soltu.DM.03G033120,
Soltu.DM.03G036000, Soltu.DM.04G000230, Soltu.DM.04G005230, Soltu.DM.04G010660, Soltu.DM.04G010670, Soltu.DM.04G024280, Soltu.DM.04G025040, Soltu.DM.04G025050, Soltu.DM.04G031490, Soltu.DM.04G032900, Soltu.DM.04G035700, Soltu.DM.04G035750, Soltu.DM.04G036430, Soltu.DM.05G000070, Soltu.DM.05G000080, Soltu.DM.05G004250, Soltu.DM.05G014010, Soltu.DM.05G021320, Soltu.DM.05G023620, Soltu.DM.05G023990, Soltu.DM.05G026890, Soltu.DM.05G026900, Soltu.DM.06G000180, Soltu.DM.06G002210, Soltu.DM.06G011370,
Soltu.DM.06G016590, Soltu.DM.06G017160, Soltu.DM.06G017290, Soltu.DM.06G017810, Soltu.DM.06G018270, Soltu.DM.06G021280, Soltu.DM.06G021290, Soltu.DM.06G021300, Soltu.DM.06G024880, Soltu.DM.06G033770, Soltu.DM.06G033780, Soltu.DM.06G033790, Soltu.DM.06G033800, Soltu.DM.06G034150, Soltu.DM.07G001180, Soltu.DM.07G004030, Soltu.DM.07G015080, Soltu.DM.07G021860, Soltu.DM.07G021870, Soltu.DM.07G026690, Soltu.DM.08G001680, Soltu.DM.08G001740, Soltu.DM.08G013650, Soltu.DM.08G015150, Soltu.DM.08G015640,
Soltu.DM.08G022130, Soltu.DM.08G023880, Soltu.DM.09G008110, Soltu.DM.09G008130, Soltu.DM.09G008150, Soltu.DM.09G016500, Soltu.DM.09G020130, Soltu.DM.09G022190, Soltu.DM.09G024380, Soltu.DM.09G024840, Soltu.DM.09G025040, Soltu.DM.09G027310, Soltu.DM.09G027520, Soltu.DM.09G028590, Soltu.DM.10G000070, Soltu.DM.10G003870, Soltu.DM.10G003940, Soltu.DM.10G009850, Soltu.DM.10G013330, Soltu.DM.10G014940, Soltu.DM.10G017720, Soltu.DM.10G021470, Soltu.DM.10G021480, Soltu.DM.10G025840, Soltu.DM.10G027190,
Soltu.DM.10G027870, Soltu.DM.10G030090, Soltu.DM.10G030240, Soltu.DM.11G000110, Soltu.DM.11G000820, Soltu.DM.11G003520, Soltu.DM.11G005080, Soltu.DM.11G026310, Soltu.DM.12G000190, Soltu.DM.12G002630, Soltu.DM.12G003300, Soltu.DM.12G004430, Soltu.DM.12G005310, Soltu.DM.12G011670, Soltu.DM.12G013090, Soltu.DM.12G021420, Soltu.DM.12G026090, Soltu.DM.12G026100, Soltu.DM.12G026120, Soltu.DM.12G026130, Soltu.DM.12G026140, Soltu.DM.12G026150, Soltu.DM.12G028310, Sotub04g020550, Sotub05g026270,
Sotub06g033900

Enzyme classification > EC_2 transferases > EC_2-2 transferase transferring aldehyde or ketonic group (10):
- Soltu.DM.01G022910
- Soltu.DM.08G025350
- Soltu.DM.10G007540
- Soltu.DM.07G023080
- Soltu.DM.08G015440
- Soltu.DM.03G005810
- Soltu.DM.01G014960
- Soltu.DM.06G016290
- Soltu.DM.05G020750
- Soltu.DM.11G002770

Enzyme classification > EC_2 transferases > EC_2-6 transferase transferring nitrogenous group (35):
- PGSC0003DMG400002037
- Soltu.DM.01G026760
- Soltu.DM.02G022830
- Soltu.DM.02G027250
- Soltu.DM.03G005260
- Soltu.DM.03G037390
- Soltu.DM.03G037410
- Soltu.DM.04G005850
- Soltu.DM.04G018670
- Soltu.DM.04G022460
- Soltu.DM.04G031950
- Soltu.DM.04G031960
- Soltu.DM.05G009660
- Soltu.DM.06G022180
- Soltu.DM.07G008140
- Soltu.DM.07G010840
- Soltu.DM.07G014090
- Soltu.DM.07G020120
- Soltu.DM.07G020130
- Soltu.DM.07G021010
- Soltu.DM.08G007450
- Soltu.DM.08G010140
- Soltu.DM.08G017480
- Soltu.DM.08G027000
- Soltu.DM.10G002500
- Soltu.DM.10G018890
- Soltu.DM.10G019110
- Soltu.DM.11G015430
- Soltu.DM.12G001000
- Soltu.DM.12G006340
- Soltu.DM.12G006350
- Soltu.DM.12G024030
- Soltu.DM.12G024050
- Sotub12g026080
- Sotub12g028590

Enzyme classification > EC_2 transferases > EC_2-4 glycosyltransferase (548):
Soltu.DM.02G010330 Soltu.DM.12G007000 Sotub01g010700 Soltu.DM.07G025450 Soltu.DM.03G011830 Soltu.DM.12G025120 Soltu.DM.10G021460 Soltu.DM.03G010940 Soltu.DM.05G000570 Soltu.DM.04G003940 Soltu.DM.03G011890 Soltu.DM.01G047200 Soltu.DM.01G050370 Soltu.DM.07G005220 Soltu.DM.02G010970 Soltu.DM.11G018060 Soltu.DM.04G011140 Soltu.DM.04G029960 Soltu.DM.09G029960 Soltu.DM.11G005960 Soltu.DM.09G017160 Soltu.DM.07G022110 Soltu.DM.11G002870 Soltu.DM.03G015040 Soltu.DM.06G006580
Soltu.DM.06G026690 Soltu.DM.01G022240 Soltu.DM.08G012560 Soltu.DM.10G024740 Soltu.DM.02G013010 Soltu.DM.04G003970 Soltu.DM.02G026690 Soltu.DM.12G028730 Soltu.DM.01G034870 Soltu.DM.11G005970 Soltu.DM.11G005780 Soltu.DM.12G002500 Soltu.DM.04G033890 PGSC0003DMG400023386 Soltu.DM.05G016880 Soltu.DM.03G012220 Soltu.DM.12G024010 Soltu.DM.07G024660 Soltu.DM.04G011110 Soltu.DM.04G033880 Soltu.DM.01G044580 Soltu.DM.07G013960 PGSC0003DMG400032511 Soltu.DM.09G029950 Soltu.DM.10G024530
Soltu.DM.01G044570 Soltu.DM.11G005900 Soltu.DM.04G029950 Soltu.DM.01G047230 Sotub05g019980 Soltu.DM.03G026550 Soltu.DM.11G009760 Soltu.DM.11G005590 Soltu.DM.01G042670 Soltu.DM.03G015060 Soltu.DM.09G005280 Soltu.DM.10G028090 Soltu.DM.11G002810 Soltu.DM.02G027190 Soltu.DM.09G029800 Soltu.DM.01G040590 Soltu.DM.03G019120 Soltu.DM.02G009330 Soltu.DM.08G018750 Soltu.DM.11G018110 Soltu.DM.10G027480 Soltu.DM.12G002540 Soltu.DM.11G005750 Soltu.DM.12G025140 Soltu.DM.03G011430
Soltu.DM.04G010350 Soltu.DM.05G024080 Soltu.DM.10G028070 Soltu.DM.05G000380 Soltu.DM.12G027520 Soltu.DM.03G018880 Soltu.DM.10G021450 Soltu.DM.12G006320 Soltu.DM.01G051860 Soltu.DM.09G005540 Soltu.DM.02G006810 Soltu.DM.12G002510 Soltu.DM.03G028820 Soltu.DM.12G005820 Soltu.DM.03G002910 Soltu.DM.12G020770 Soltu.DM.12G027240 Soltu.DM.04G029900 Soltu.DM.04G029910 Soltu.DM.06G018730 Soltu.DM.11G002880 Soltu.DM.02G017660 Soltu.DM.02G031690 Soltu.DM.09G029810 Soltu.DM.03G012140
Soltu.DM.11G005700 Soltu.DM.07G021130 Sotub11g010250 Soltu.DM.11G005820 Soltu.DM.04G003910 Soltu.DM.11G005830 Soltu.DM.10G027350 Soltu.DM.02G009460 Soltu.DM.04G002570 Soltu.DM.09G029900 Soltu.DM.02G010350 Soltu.DM.03G011980 Soltu.DM.11G002860 Soltu.DM.04G034420 Soltu.DM.05G022890 Soltu.DM.12G005840 Soltu.DM.10G006850 Soltu.DM.04G003930 Soltu.DM.12G004750 Soltu.DM.11G018080 Soltu.DM.09G026150 Soltu.DM.05G008370 Soltu.DM.08G013090 Soltu.DM.09G005380 Soltu.DM.01G020970
Soltu.DM.11G005450 Soltu.DM.08G022450 Soltu.DM.07G013910 PGSC0003DMG400045327 Soltu.DM.04G003840 Soltu.DM.01G034060 Soltu.DM.01G000290 Soltu.DM.10G028100 Soltu.DM.08G015250 Soltu.DM.12G003480 Soltu.DM.01G033630 Soltu.DM.05G024000 Soltu.DM.03G015050 Soltu.DM.12G003490 Soltu.DM.08G002200 Soltu.DM.11G021080 Soltu.DM.06G031860 Soltu.DM.04G012960 Soltu.DM.09G000470 Soltu.DM.03G007760 Soltu.DM.09G001630 Soltu.DM.06G018780 Soltu.DM.03G015610 Soltu.DM.03G011920 Soltu.DM.05G008060
Soltu.DM.06G019840 Soltu.DM.10G020910 Soltu.DM.08G002250 Soltu.DM.12G019110 Soltu.DM.03G015070 Soltu.DM.01G006840 Soltu.DM.05G018970 Soltu.DM.04G011150 Soltu.DM.09G004100 Soltu.DM.09G029910 Soltu.DM.11G002830 Soltu.DM.12G027220 Soltu.DM.10G003710 Soltu.DM.09G005590 Soltu.DM.01G033080 Soltu.DM.10G021420 Soltu.DM.09G030000 Soltu.DM.07G018430 Soltu.DM.07G002180 Soltu.DM.10G002510 Soltu.DM.11G005580 Soltu.DM.08G005540 Soltu.DM.10G001030 Soltu.DM.02G009030 Soltu.DM.04G011230
Soltu.DM.08G002220 Soltu.DM.10G001690 Soltu.DM.08G001900 Soltu.DM.08G022920 Soltu.DM.06G028210 Soltu.DM.02G031240 Soltu.DM.06G002500 Soltu.DM.11G002790 Soltu.DM.01G029240 Soltu.DM.10G022530 Soltu.DM.02G020800 Soltu.DM.03G028120 Soltu.DM.07G002120 Soltu.DM.08G002230 Soltu.DM.10G025440 Soltu.DM.11G019660 Soltu.DM.01G021050 Soltu.DM.04G011310 Soltu.DM.03G012260 Soltu.DM.04G027990 Soltu.DM.11G005490 Soltu.DM.11G005460 Soltu.DM.06G029860 Soltu.DM.05G017410 PGSC0003DMG400005875
Soltu.DM.04G037620 Soltu.DM.09G023270 Soltu.DM.04G037720 Soltu.DM.05G026550 Soltu.DM.07G022400 Soltu.DM.09G005550 Soltu.DM.12G006980 Soltu.DM.04G002560 Soltu.DM.12G007010 Soltu.DM.11G021660 Soltu.DM.07G013370 Soltu.DM.08G021810 Sotub05g019450 Soltu.DM.07G013850 Soltu.DM.09G031820 Soltu.DM.01G028490 Soltu.DM.07G014220 Soltu.DM.11G020640 Soltu.DM.02G010150 LOC102578538 Soltu.DM.04G011290 Soltu.DM.11G005520 Soltu.DM.11G007880 Soltu.DM.08G025300 Soltu.DM.02G015310
Soltu.DM.02G010110 Soltu.DM.05G001540 Soltu.DM.10G027460 Soltu.DM.11G005770 PGSC0003DMG400021695 Soltu.DM.04G033860 Soltu.DM.05G023380 Soltu.DM.08G002270 Soltu.DM.11G005480 Soltu.DM.02G006800 Soltu.DM.02G017070 Soltu.DM.01G001920 Soltu.DM.10G021400 Soltu.DM.07G013830 Soltu.DM.11G005560 Soltu.DM.02G019780 Soltu.DM.05G023110 Soltu.DM.05G008180 Soltu.DM.04G029980 Soltu.DM.02G031000 Soltu.DM.06G006810 Soltu.DM.01G046050 Soltu.DM.02G026660 Soltu.DM.01G047190 Soltu.DM.10G006830
Soltu.DM.07G021990 Soltu.DM.03G012920 Soltu.DM.11G005720 Soltu.DM.04G010300 Soltu.DM.04G029970 Soltu.DM.02G010320 Soltu.DM.12G012030 Soltu.DM.05G012300 Soltu.DM.04G003960 Soltu.DM.06G030000 Soltu.DM.09G031070 Soltu.DM.01G034740 Soltu.DM.06G033620 Soltu.DM.06G006590 Soltu.DM.05G004780 Soltu.DM.11G001200 PGSC0003DMG400014823 Soltu.DM.11G005920 Soltu.DM.05G008140 Soltu.DM.04G007000 Soltu.DM.04G003830 Soltu.DM.10G020870 Soltu.DM.11G005930 Soltu.DM.02G031290 Soltu.DM.03G011520
Soltu.DM.07G013360 Soltu.DM.11G005730 Soltu.DM.07G013930 Soltu.DM.10G027470 Soltu.DM.10G021370 Soltu.DM.06G018710 Soltu.DM.09G006300 Soltu.DM.02G010170 Soltu.DM.12G028740 Soltu.DM.06G033700 Soltu.DM.07G015290 Soltu.DM.04G011370 Soltu.DM.08G002260 Soltu.DM.05G016750 Soltu.DM.12G005850 Soltu.DM.09G031170 Soltu.DM.11G002850 Soltu.DM.10G022560 Soltu.DM.04G011320 Soltu.DM.06G018700 Soltu.DM.02G010980 Soltu.DM.07G013870 Soltu.DM.03G013000 Soltu.DM.09G029940 Soltu.DM.12G021900
Soltu.DM.12G003440 Soltu.DM.05G016740 Soltu.DM.10G023150 Soltu.DM.05G025990 Soltu.DM.01G039330 Soltu.DM.11G005610 Soltu.DM.10G015040 Soltu.DM.11G005690 Soltu.DM.11G002820 Soltu.DM.07G014160 Soltu.DM.01G051890 PGSC0003DMG400016610 Soltu.DM.08G012330 Soltu.DM.05G001530 Soltu.DM.05G006900 Soltu.DM.10G028110 Soltu.DM.02G010990 Soltu.DM.05G008240 Soltu.DM.02G030360 Soltu.DM.01G047250 Sotub09g008180 Soltu.DM.04G003820 Soltu.DM.10G025470 Soltu.DM.09G029840 Soltu.DM.11G005890
Soltu.DM.03G028840 Soltu.DM.12G003510 Soltu.DM.10G028370 Soltu.DM.04G032180 Soltu.DM.01G046910 Soltu.DM.12G027210 Soltu.DM.03G011900 Soltu.DM.11G005510 Soltu.DM.04G011280 Soltu.DM.08G017820 Soltu.DM.12G004300 Soltu.DM.04G031620 Sotub05g019950 Soltu.DM.11G018710 Soltu.DM.05G023450 Soltu.DM.11G006000 Soltu.DM.08G030230 Soltu.DM.01G020990 Soltu.DM.12G004720 Soltu.DM.07G013940 Soltu.DM.02G011650 Soltu.DM.02G011000 Soltu.DM.02G003580 Soltu.DM.11G005540 Soltu.DM.04G011380
Soltu.DM.11G018100 Soltu.DM.12G004730 Soltu.DM.09G005510 Soltu.DM.08G010240 Soltu.DM.07G019860 Soltu.DM.04G003720 Soltu.DM.09G004970 Sotub12g007940 Soltu.DM.12G016390 Soltu.DM.07G003160 Soltu.DM.04G032770 Soltu.DM.10G015030 Soltu.DM.05G022900 Soltu.DM.12G003450 Soltu.DM.12G011080 Soltu.DM.11G005440 Soltu.DM.07G012470 Soltu.DM.04G011390 Soltu.DM.03G032200 Soltu.DM.11G018740 Soltu.DM.05G024970 Soltu.DM.01G047240 Soltu.DM.10G022520 Soltu.DM.11G005230 Soltu.DM.11G002800
Soltu.DM.07G023280 Soltu.DM.09G029850 Soltu.DM.09G029230 PGSC0003DMG400036009 Soltu.DM.03G028940 Soltu.DM.09G004960 Soltu.DM.11G005530 Soltu.DM.03G011910 Soltu.DM.07G013980 Soltu.DM.01G000160 Soltu.DM.08G002210 Soltu.DM.03G022350 Sotub07g008070 Soltu.DM.10G027440 Soltu.DM.09G026170 Soltu.DM.02G025510 Sotub08g007550 Soltu.DM.10G022540 Soltu.DM.11G015160 Soltu.DM.05G016890 Soltu.DM.03G011990 Soltu.DM.11G005870 Sotub07g008240 Soltu.DM.04G003990 Soltu.DM.04G011350
Soltu.DM.10G005590 Soltu.DM.05G016730 Soltu.DM.08G005290 Soltu.DM.03G012130 Soltu.DM.09G029780 Soltu.DM.01G014510 Soltu.DM.04G011270 Soltu.DM.07G013820 Soltu.DM.10G027430 Soltu.DM.04G025450 Soltu.DM.10G028080 Soltu.DM.11G021210 Soltu.DM.04G003850 Soltu.DM.09G026010 Soltu.DM.04G003890 Soltu.DM.07G013970 Sotub03g019740 Soltu.DM.02G006780 Soltu.DM.12G029830 Soltu.DM.03G028130 Soltu.DM.07G021940 Soltu.DM.06G028230 Soltu.DM.11G005660 Soltu.DM.07G027730 Soltu.DM.11G005840
LOC102582057 Soltu.DM.11G005860 Soltu.DM.10G027450 Soltu.DM.09G029890 Soltu.DM.02G006970 Soltu.DM.10G007410 Soltu.DM.07G025710 Soltu.DM.07G002190 Soltu.DM.01G035470 Soltu.DM.11G018730 Soltu.DM.01G047260 Soltu.DM.07G002000 Soltu.DM.04G029930 Soltu.DM.11G005980 Soltu.DM.08G015290 Soltu.DM.01G002900 Soltu.DM.06G032600 Soltu.DM.03G012110 Soltu.DM.04G011360 Soltu.DM.10G004760 Soltu.DM.11G005500 Soltu.DM.07G023050 Soltu.DM.10G019760 Soltu.DM.02G030150 Soltu.DM.05G007640
Soltu.DM.12G003500 Soltu.DM.02G010960 Soltu.DM.12G002530 Soltu.DM.03G012270 Soltu.DM.04G033790 Soltu.DM.06G006670 Sotub03g010710 Soltu.DM.04G038120 Soltu.DM.02G031090 Soltu.DM.11G002840 Soltu.DM.01G034070 Soltu.DM.12G027100 Soltu.DM.07G013900 Soltu.DM.11G021100 Soltu.DM.08G002280 Soltu.DM.09G029930 Soltu.DM.01G047600 Soltu.DM.11G005800 Soltu.DM.03G007240 Soltu.DM.03G011730 Soltu.DM.01G021120 Soltu.DM.08G002190 Soltu.DM.04G011240 Soltu.DM.09G031020 Soltu.DM.11G021090
Soltu.DM.03G012280 Soltu.DM.12G025130 Soltu.DM.10G022550 Soltu.DM.08G002310 Soltu.DM.08G002180 Soltu.DM.01G029560 Soltu.DM.06G028240 Soltu.DM.04G029940 Soltu.DM.03G024970 Soltu.DM.09G016950 Soltu.DM.01G032740 Soltu.DM.01G047140 Soltu.DM.10G018220 Sotub09g030990 Soltu.DM.01G002350 Soltu.DM.03G028830 Soltu.DM.04G034960 Soltu.DM.02G006790 Soltu.DM.11G005680 Soltu.DM.01G020960 Soltu.DM.07G022000 Soltu.DM.12G027110 Soltu.DM.07G000440 Sotub01g027340 Soltu.DM.08G019390
Soltu.DM.12G026390 Soltu.DM.09G004290 Soltu.DM.03G011740 Soltu.DM.07G003000 Sotub05g026580 Soltu.DM.07G026510 Soltu.DM.11G007870 Soltu.DM.01G001910 Soltu.DM.05G025970 Soltu.DM.09G011580 Soltu.DM.03G012120 Soltu.DM.02G021500 Soltu.DM.06G017760 Soltu.DM.05G018260 Soltu.DM.05G001550 Soltu.DM.01G049120 Soltu.DM.02G033820 Soltu.DM.03G012210 Soltu.DM.05G007630 Soltu.DM.02G018000 Soltu.DM.06G032610 Soltu.DM.11G005710 Soltu.DM.04G037610 Soltu.DM.11G017190 Soltu.DM.01G022250
Soltu.DM.12G002520 Soltu.DM.07G001730 Soltu.DM.02G031260 Soltu.DM.11G023870 Soltu.DM.04G003860 Soltu.DM.05G021110 Soltu.DM.02G021060 Soltu.DM.08G019380 Soltu.DM.11G005760 Soltu.DM.05G026050 Soltu.DM.05G024110 Soltu.DM.01G047130 Soltu.DM.12G005830 Soltu.DM.06G018720 Soltu.DM.02G010550 Soltu.DM.09G026160 Soltu.DM.04G036950 Soltu.DM.10G029600 Soltu.DM.11G008010 Soltu.DM.06G006820 Soltu.DM.04G033810 Soltu.DM.02G014670 Soltu.DM.11G018720

Enzyme classification > EC_2 transferases > EC_2-5 transferase transferring alkyl or aryl group, other than methyl group (257):
PGSC0003DMG400010282, PGSC0003DMG400026772, PGSC0003DMG400026805, PGSC0003DMG400034473, PGSC0003DMG400034602, PGSC0003DMG400035440, PGSC0003DMG400035881, PGSC0003DMG400035908, PGSC0003DMG400036280, PGSC0003DMG400036530, PGSC0003DMG400036951, PGSC0003DMG400037610, PGSC0003DMG400038123, PGSC0003DMG400038422, PGSC0003DMG400038901, PGSC0003DMG400041074, PGSC0003DMG400041388, PGSC0003DMG400042932, PGSC0003DMG400043272, PGSC0003DMG400043900, PGSC0003DMG400044453, PGSC0003DMG406000337, Soltu.DM.01G001490, Soltu.DM.01G007810, Soltu.DM.01G007820,
Soltu.DM.01G007830, Soltu.DM.01G007840, Soltu.DM.01G007850, Soltu.DM.01G007860, Soltu.DM.01G007870, Soltu.DM.01G007880, Soltu.DM.01G007890, Soltu.DM.01G007900, Soltu.DM.01G007910, Soltu.DM.01G007920, Soltu.DM.01G008650, Soltu.DM.01G008660, Soltu.DM.01G008670, Soltu.DM.01G008680, Soltu.DM.01G008690, Soltu.DM.01G008700, Soltu.DM.01G008710, Soltu.DM.01G008720, Soltu.DM.01G008730, Soltu.DM.01G008910, Soltu.DM.01G008920, Soltu.DM.01G008930, Soltu.DM.01G008940, Soltu.DM.01G008950, Soltu.DM.01G008960,
Soltu.DM.01G008970, Soltu.DM.01G009010, Soltu.DM.01G009020, Soltu.DM.01G009030, Soltu.DM.01G009050, Soltu.DM.01G009060, Soltu.DM.01G009070, Soltu.DM.01G009080, Soltu.DM.01G009090, Soltu.DM.01G009100, Soltu.DM.01G009430, Soltu.DM.01G009440, Soltu.DM.01G009450, Soltu.DM.01G009460, Soltu.DM.01G009470, Soltu.DM.01G009480, Soltu.DM.01G009490, Soltu.DM.01G009500, Soltu.DM.01G009510, Soltu.DM.01G009520, Soltu.DM.01G009530, Soltu.DM.01G009540, Soltu.DM.01G009550, Soltu.DM.01G009560, Soltu.DM.01G009570,
Soltu.DM.01G009580, Soltu.DM.01G009640, Soltu.DM.01G009650, Soltu.DM.01G009660, Soltu.DM.01G009670, Soltu.DM.01G009680, Soltu.DM.01G009690, Soltu.DM.01G009700, Soltu.DM.01G009710, Soltu.DM.01G009720, Soltu.DM.01G009730, Soltu.DM.01G009740, Soltu.DM.01G009760, Soltu.DM.01G009770, Soltu.DM.01G009780, Soltu.DM.01G009790, Soltu.DM.01G009800, Soltu.DM.01G009810, Soltu.DM.01G009820, Soltu.DM.01G009830, Soltu.DM.01G009840, Soltu.DM.01G009850, Soltu.DM.01G010850, Soltu.DM.01G010860, Soltu.DM.01G010870,
Soltu.DM.01G010880, Soltu.DM.01G010900, Soltu.DM.01G010910, Soltu.DM.01G010920, Soltu.DM.01G011020, Soltu.DM.01G011030, Soltu.DM.01G011040, Soltu.DM.01G011070, Soltu.DM.01G011080, Soltu.DM.01G011090, Soltu.DM.01G011100, Soltu.DM.01G011110, Soltu.DM.01G011120, Soltu.DM.01G023920, Soltu.DM.01G031840, Soltu.DM.01G033780, Soltu.DM.01G037160, Soltu.DM.01G037170, Soltu.DM.01G037180, Soltu.DM.01G037190, Soltu.DM.01G037200, Soltu.DM.01G037210, Soltu.DM.01G037220, Soltu.DM.01G037260, Soltu.DM.01G040240,
Soltu.DM.01G040830, Soltu.DM.01G044610, Soltu.DM.01G050130, Soltu.DM.02G002340, Soltu.DM.02G009550, Soltu.DM.02G020310, Soltu.DM.02G020320, Soltu.DM.02G020340, Soltu.DM.02G020840, Soltu.DM.02G025550, Soltu.DM.02G025560, Soltu.DM.02G025570, Soltu.DM.02G032870, Soltu.DM.03G002970, Soltu.DM.03G007150, Soltu.DM.03G022720, Soltu.DM.04G000530, Soltu.DM.04G002040, Soltu.DM.04G013110, Soltu.DM.04G013640, Soltu.DM.04G014610, Soltu.DM.04G014620, Soltu.DM.04G014630, Soltu.DM.04G014640, Soltu.DM.04G014650,
Soltu.DM.04G014660, Soltu.DM.04G014780, Soltu.DM.04G014790, Soltu.DM.04G014800, Soltu.DM.04G014920, Soltu.DM.04G014930, Soltu.DM.04G014980, Soltu.DM.04G016780, Soltu.DM.04G030090, Soltu.DM.04G031040, Soltu.DM.04G034910, Soltu.DM.05G003050, Soltu.DM.05G003070, Soltu.DM.05G008090, Soltu.DM.05G020760, Soltu.DM.06G014440, Soltu.DM.06G014450, Soltu.DM.06G014460, Soltu.DM.06G014480, Soltu.DM.06G028740, Soltu.DM.07G012350, Soltu.DM.07G015470, Soltu.DM.07G023140, Soltu.DM.07G028440, Soltu.DM.08G005140,
Soltu.DM.08G005920, Soltu.DM.08G005960, Soltu.DM.08G006230, Soltu.DM.08G007780, Soltu.DM.08G008480, Soltu.DM.08G012380, Soltu.DM.08G014930, Soltu.DM.08G029160, Soltu.DM.08G030020, Soltu.DM.09G000240, Soltu.DM.09G004370, Soltu.DM.09G005320, Soltu.DM.09G019340, Soltu.DM.09G024210, Soltu.DM.09G024390, Soltu.DM.10G000910, Soltu.DM.10G000980, Soltu.DM.10G006300, Soltu.DM.10G006390, Soltu.DM.10G006400, Soltu.DM.10G006410, Soltu.DM.10G006420, Soltu.DM.10G006430, Soltu.DM.10G006440, Soltu.DM.10G006450,
Soltu.DM.10G006460, Soltu.DM.10G006470, Soltu.DM.10G006480, Soltu.DM.10G006490, Soltu.DM.10G006500, Soltu.DM.10G006510, Soltu.DM.10G006520, Soltu.DM.10G006530, Soltu.DM.10G006540, Soltu.DM.10G006550, Soltu.DM.10G006560, Soltu.DM.10G006570, Soltu.DM.10G006580, Soltu.DM.10G006590, Soltu.DM.10G006600, Soltu.DM.10G006610, Soltu.DM.10G006620, Soltu.DM.10G006630, Soltu.DM.10G006640, Soltu.DM.10G006650, Soltu.DM.10G006660, Soltu.DM.10G006670, Soltu.DM.10G006680, Soltu.DM.10G006690, Soltu.DM.10G006700,
Soltu.DM.10G016360, Soltu.DM.10G024410, Soltu.DM.10G027660, Soltu.DM.10G028420, Soltu.DM.10G028430, Soltu.DM.11G002350, Soltu.DM.11G003560, Soltu.DM.11G003570, Soltu.DM.11G021360, Soltu.DM.11G026040, Soltu.DM.12G001940, Soltu.DM.12G003830, Soltu.DM.12G015430, Soltu.DM.12G015460, Soltu.DM.12G018550, Soltu.DM.12G021020, Soltu.DM.12G030020, Soltu.DM.S002020, Soltu.DM.S002030, Soltu.DM.S002050, Sotub01g014570, Sotub01g018400, Sotub04g015830, Sotub04g017090, Sotub04g017500,
Sotub04g017660, Sotub10g016150, Sotub10g016190, Sotub10g016200, Sotub11g020330, Sotub12g015980, Sotub12g019550

Enzyme classification > EC_2 transferases > EC_2-8 transferase transferring sulfur-containing group (58):
PGSC0003DMG400002358, PGSC0003DMG400026752, Soltu.DM.01G032380, Soltu.DM.01G032860, Soltu.DM.01G035830, Soltu.DM.02G017010, Soltu.DM.02G018470, Soltu.DM.02G027160, Soltu.DM.03G001290, Soltu.DM.03G001300, Soltu.DM.03G001310, Soltu.DM.03G001320, Soltu.DM.03G009560, Soltu.DM.03G014380, Soltu.DM.03G028940, Soltu.DM.04G013680, Soltu.DM.05G000170, Soltu.DM.05G000180, Soltu.DM.05G001270, Soltu.DM.05G001280, Soltu.DM.05G001290, Soltu.DM.05G001300, Soltu.DM.05G001330, Soltu.DM.05G001340, Soltu.DM.05G001350,
Soltu.DM.05G001380, Soltu.DM.05G001390, Soltu.DM.05G011710, Soltu.DM.05G012380, Soltu.DM.05G015890, Soltu.DM.05G015900, Soltu.DM.06G007800, Soltu.DM.06G028800, Soltu.DM.07G009910, Soltu.DM.07G019290, Soltu.DM.07G028560, Soltu.DM.08G023580, Soltu.DM.09G008210, Soltu.DM.11G012800, Soltu.DM.11G012910, Soltu.DM.11G013110, Soltu.DM.11G021740, Soltu.DM.11G021770, Soltu.DM.12G001240, Soltu.DM.12G016040, Soltu.DM.12G016050, Soltu.DM.12G020620, Sotub01g030820, Sotub03g005110, Sotub03g005120,
Sotub05g006270, Sotub05g006310, Sotub05g006320, Sotub05g016860, Sotub05g020440, Sotub08g023190, Sotub11g018080, Sotub11g025170

50 > 2 > 10 (1):
Soltu.DM.01G005940
